A KEGG organism pathway
Organism: Candidatus Comchoanobacter bicostacola (Prokaryotes > Bacteria > other Gammaproteobacteria > Comchoanobacter)
Genes are placed on KEGG's reference pathway by orthology. The organism may not use every step.

## Genes
* mutS (MMH89_03010): DNA mismatch repair protein MutS [K03555]
* mutL (MMH89_02985): DNA mismatch repair endonuclease MutL [K03572]
* MMH89_00785: UvrD-helicase domain-containing protein [K03657; EC 5.6.2.4]
* recJ (MMH89_02835): single-stranded-DNA-specific exonuclease RecJ [K07462; EC 3.1.-.-]
* ssb (MMH89_04265): single-stranded DNA-binding protein [K03111]
* dnaE (MMH89_00605): DNA polymerase III subunit alpha [K02337; EC 2.7.7.7]
* dnaX (MMH89_01355): DNA polymerase III subunit gamma/tau [K02343; EC 2.7.7.7]
* dnaQ (MMH89_03660): DNA polymerase III subunit epsilon [K02342; EC 2.7.7.7]
* ligA (MMH89_01165): NAD-dependent DNA ligase LigA [K01972; EC 6.5.1.2]

The pathway described above: Mismatch repair - Candidatus Comchoanobacter bicostacola
KEGG pathway gbac03430
Class: Genetic Information Processing > Replication and repair

DNA mismatch repair (MMR) is a highly conserved biological pathway that plays a key role in maintaining genomic stability. MMR corrects DNA mismatches generated during DNA replication, thereby preventing mutations from becoming permanent in dividing cells. MMR also suppresses homologous recombination and was recently shown to play a role in DNA damage signaling. Defects in MMR are associated with genome-wide instability, predisposition to certain types of cancer including HNPCC, resistance to certain chemotherapeutic agents, and abnormalities in meiosis and sterility in mammalian systems. The Escherichia coli MMR pathway has been extensively studied and is well characterized. In E. coli, the mismatch-activated MutS-MutL-ATP complex licenses MutH to incise the nearest unmethylated GATC sequence. UvrD and an exonuclease generate a gap. This gap is filled by pol III and DNA ligase. The GATC sites are then methylated by Dam. Several human MMR proteins have been identified based on their homology to E. coli MMR proteins. These include human homologs of MutS and MutL. Although E. coli MutS and MutL proteins are homodimers, human MutS and MutL homologs are heterodimers. The role of hemimethylated dGATC sites as a signal for strand discrimination is not conserved from E. coli to human. Human MMR is presumed to be nick-directed in vivo, and is thought to discriminate daughter and template strands using a strand-specific nick.
